GMP biosynthesis in Costertonia aggregata

Class: Purine metabolism. Proteins placed by automatic annotation (unreviewed entries).

Sub-pathway: GMP from XMP (L-Gln route)
Step 1 of 1: GMP synthase (glutamine-hydrolyzing) (EC 6.3.5.2). Genes: guaA (HYG79_13945, A0A7H9ASG9)
  XMP + L-glutamine + ATP + H2O = GMP + L-glutamate + AMP + diphosphate + 2 H(+) [RHEA:11680]
